A KEGG organism pathway
Organism: Pseudodesulfovibrio nedwellii (Prokaryotes > Bacteria > Thermodesulfobacteriota > Pseudodesulfovibrio)
The steps and any description are KEGG's general ones. This genome's genes are matched to them by orthology.

[Reaction sequence 1]
(1) Phosphatidate => CDP-diacylglycerol. CTP + Phosphatidate <=> Diphosphate + CDP-diacylglycerol (R01799, EC 2.7.7.41). Catalysed by phosphatidate cytidylyltransferase: SYK_00050.
(2) CDP-diacylglycerol => Phosphatidylserine. CDP-diacylglycerol + L-Serine <=> CMP + Phosphatidylserine (R01800, EC 2.7.8.8). Catalysed by CDP-diacylglycerol---serine O-phosphatidyltransferase: pssA (SYK_08940).
(3) Phosphatidylserine => Phosphatidylethanolamine. Phosphatidylserine <=> Phosphatidylethanolamine + CO2 (R02055, EC 4.1.1.65). Catalysed by phosphatidylserine decarboxylase: psd (SYK_08950).

[Further reactions]
sn-Glycero-3-phosphocholine => sn-Glycerol 3-phosphate + Choline. sn-Glycero-3-phosphocholine + H2O <=> Choline + sn-Glycerol 3-phosphate (R01030, EC 3.1.4.46). Catalysed by glycerophosphoryl diester phosphodiesterase: SYK_13300.
sn-Glycerol 3-phosphate <=> Glycerone phosphate. sn-Glycerol 3-phosphate + NAD+ <=> Glycerone phosphate + NADH + H+ (R00842, EC 1.1.1.94). Catalysed by glycerol-3-phosphate dehydrogenase (NAD(P)+): gpsA (SYK_19560).
1-Acyl-sn-glycerol 3-phosphate => Phosphatidate. Phosphatidate + CoA <=> 1-Acyl-sn-glycerol 3-phosphate + Acyl-CoA (R02241, EC 2.3.1.51). Catalysed by 1-acyl-sn-glycerol-3-phosphate acyltransferase: SYK_00150.
sn-Glycerol 3-phosphate <=> Glycerone phosphate. sn-Glycerol 3-phosphate + NADP+ <=> Glycerone phosphate + NADPH + H+ (R00844, EC 1.1.1.94). Catalysed by glycerol-3-phosphate dehydrogenase (NAD(P)+): gpsA.
sn-Glycerol 3-phosphate <=> Glycerone phosphate. sn-Glycerol 3-phosphate + FAD <=> Glycerone phosphate + FADH2 (R00848, EC 1.1.5.3). Catalysed by glycerol-3-phosphate dehydrogenase: SYK_00840; glycerol-3-phosphate dehydrogenase subunit B: SYK_00850.
sn-Glycerol 3-phosphate => 1-Acyl-sn-glycerol 3-phosphate. Acyl phosphate + sn-Glycerol 3-phosphate <=> 1-Acyl-sn-glycerol 3-phosphate + Orthophosphate (R12241, EC 2.3.1.275). Catalysed by acyl phosphate:glycerol-3-phosphate acyltransferase: SYK_12440.
sn-Glycero-3-phosphoethanolamine => Ethanolamine + sn-Glycerol 3-phosphate. sn-Glycero-3-phosphoethanolamine + H2O <=> Ethanolamine + sn-Glycerol 3-phosphate (R01470, EC 3.1.4.46). Catalysed by glycerophosphoryl diester phosphodiesterase: SYK_13300.
CDP-diacylglycerol => Phosphatidylglycerophosphate. CDP-diacylglycerol + sn-Glycerol 3-phosphate <=> CMP + Phosphatidylglycerophosphate (R01801, EC 2.7.8.5). Catalysed by CDP-diacylglycerol---glycerol-3-phosphate 3-phosphatidyltransferase: pgsA (SYK_03480).
Phosphatidylglycerophosphate => Phosphatidylglycerol. Phosphatidylglycerophosphate + H2O <=> Phosphatidylglycerol + Orthophosphate (R02029, EC 3.1.3.27). Catalysed by phosphatidylglycerophosphatase A: SYK_07780.
CDP-diacylglycerol + Phosphatidylglycerol => Cardiolipin. Phosphatidylglycerol + CDP-diacylglycerol <=> Cardiolipin + CMP (R02030, EC 2.7.8.41). Catalysed by cardiolipin synthase (CMP-forming): SYK_03940.
Phosphatidylglycerol => Cardiolipin. 2 Phosphatidylglycerol <=> Cardiolipin + Glycerol (R07390, EC 2.7.8.-). Catalysed by cardiolipin synthase A/B: cls (SYK_03750).

This pathway is Glycerophospholipid metabolism - Pseudodesulfovibrio nedwellii.
KEGG pathway pnw00564
Class: Metabolism > Lipid metabolism

[Modules complete in this genome]
Phosphatidylethanolamine (PE) biosynthesis, PA => PS => PE (M00093)
